A KEGG organism pathway
Organism: Listeria grayi (Prokaryotes > Bacteria > Bacilli > Listeria)
Derived from the reference map by orthology, which does not show that the pathway is active here.

Reaction sequence 1 (genes listed for only part of it)
Step 1: Chorismate <=> Isochorismate (R01717, EC 5.4.4.2). Catalysed by menaquinone-specific isochorismate synthase: dhbC (NCTC10812_01200).
Step 2: Isochorismate => 2-Succinyl-5-enolpyruvyl-6-hydroxy-3-cyclohexene-1-carboxylate. Isochorismate + 2-Oxoglutarate <=> 2-Succinyl-5-enolpyruvyl-6-hydroxy-3-cyclohexene-1-carboxylate + CO2 (R08165, EC 2.2.1.9). Catalysed by 2-succinyl-5-enolpyruvyl-6-hydroxy-3-cyclohexene-1-carboxylate synthase: menD (NCTC10812_01201).
Step 3: 2-Succinyl-5-enolpyruvyl-6-hydroxy-3-cyclohexene-1-carboxylate => (1R,6R)-6-Hydroxy-2-succinylcyclohexa-2,4-diene-1-carboxylate. Reaction R08166. No gene is listed for this step.
Step 4: (1R,6R)-6-Hydroxy-2-succinylcyclohexa-2,4-diene-1-carboxylate => 2-Succinylbenzoate. 2-Succinylbenzoate + H2O <=> (1R,6R)-6-Hydroxy-2-succinylcyclohexa-2,4-diene-1-carboxylate (R04031, EC 4.2.1.113). Catalysed by o-succinylbenzoate synthase: menC (NCTC10812_02515).
Step 5: 2-Succinylbenzoate => 2-Succinylbenzoyl-CoA. ATP + 2-Succinylbenzoate + CoA <=> AMP + Diphosphate + 2-Succinylbenzoyl-CoA (R04030, EC 6.2.1.26). Catalysed by o-succinylbenzoate---CoA ligase: menE (NCTC10812_01204).
Step 6: 2-Succinylbenzoyl-CoA <=> 1,4-Dihydroxy-2-naphthoyl-CoA. 2-Succinylbenzoyl-CoA <=> 1,4-Dihydroxy-2-naphthoyl-CoA + H2O (R07263, EC 4.1.3.36). Catalysed by naphthoate synthase: menB (NCTC10812_01203).
Step 7: 1,4-Dihydroxy-2-naphthoyl-CoA => 1,4-Dihydroxy-2-naphthoate. 1,4-Dihydroxy-2-naphthoyl-CoA + H2O <=> 1,4-Dihydroxy-2-naphthoate + CoA (R07262, EC 3.1.2.28). Catalysed by 1,4-dihydroxy-2-naphthoyl-CoA hydrolase: NCTC10812_02355.
Step 8: 1,4-Dihydroxy-2-naphthoate + all-trans-Polyprenyl diphosphate => Demethylmenaquinol. all-trans-Polyprenyl diphosphate + 1,4-Dihydroxy-2-naphthoate <=> Demethylmenaquinol + Diphosphate + CO2 (R10757, EC 2.5.1.74). Catalysed by 1,4-dihydroxy-2-naphthoate polyprenyltransferase: menA (NCTC10812_01199).
Step 9: Demethylmenaquinol => Menaquinol. Demethylmenaquinol + S-Adenosyl-L-methionine <=> Menaquinol + S-Adenosyl-L-homocysteine (R09736, EC 2.1.1.163). Catalysed by demethylmenaquinone methyltransferase / 2-methoxy-6-polyprenyl-1,4-benzoquinol methylase: ubiE_1 (NCTC10812_00887).

Further reactions
* 2-Methoxy-6-all-trans-polyprenyl-1,4-benzoquinol => 5-Methoxy-2-methyl-3-(all-trans-polyprenyl)benzene-1,4-diol. S-Adenosyl-L-methionine + 2-Methoxy-6-all-trans-polyprenyl-1,4-benzoquinol <=> S-Adenosyl-L-homocysteine + 5-Methoxy-2-methyl-3-(all-trans-polyprenyl)benzene-1,4-diol (R09737, EC 2.1.1.201). Catalysed by demethylmenaquinone methyltransferase / 2-methoxy-6-polyprenyl-1,4-benzoquinol methylase: ubiE_1.
* Phylloquinone => Phylloquinol. Phylloquinone + NADH + H+ <=> Phylloquinol + NAD+ (R03816, EC 1.6.5.2). Catalysed by NAD(P)H dehydrogenase (quinone): azoR2_1 (NCTC10812_00021); NAD(P)H dehydrogenase (quinone): qorB (NCTC10812_00427).
* Menaquinone => Menaquinol. Menaquinone + H+ + NADH <=> Menaquinol + NAD+ (R02964, EC 1.6.5.2). Catalysed by NAD(P)H dehydrogenase (quinone): azoR2_1; NAD(P)H dehydrogenase (quinone): qorB.
* 2-Polyprenyl-6-methoxy-1,4-benzoquinone + S-Adenosyl-L-methionine <=> 2-Polyprenyl-3-methyl-6-methoxy-1,4-benzoquinone + S-Adenosyl-L-homocysteine (R08774). Catalysed by demethylmenaquinone methyltransferase / 2-methoxy-6-polyprenyl-1,4-benzoquinol methylase: ubiE_1.

The pathway described above: Ubiquinone and other terpenoid-quinone biosynthesis - Listeria grayi
KEGG pathway lgz00130
Class: Metabolism > Metabolism of cofactors and vitamins

Ubiquinone (UQ), also called coenzyme Q, and plastoquinone (PQ) are electron carriers in oxidative phosphorylation and photosynthesis, respectively. The quinoid nucleus of ubiquinone is derived from the shikimate pathway; 4-hydroxybenzoate is directly formed from chorismate in bacteria, while it can be formed from either chorismate or tyrosine in yeast. The following biosynthesis of terpenoid moiety involves reactions of prenylation, decarboxylation, and three hydroxylations alternating with three methylations. The order of these reactions are somewhat different between bacteria and yeast. Phylloquinone (vitamin K1), menaquinone (vitamin K2), and tocopherol (vitamin E) are fat-soluble vitamins. Phylloquinone is a compound present in all photosynthetic plants serving as a cofactor for photosystem I-mediated electron transport. Menaquinone is an obligatory component of the electron-transfer pathway in bacteria.
